AGORA2 Pseudomonas alcaliphila 34: Glutamate metabolism
Organism: Pseudomonas alcaliphila 34
12 reactions and 15 genes.
Reactions are grouped by the subsystem they have in other AGORA2 strains.

1. glutamate racemase, EC 5.1.1.3
   D-Glutamate <=> L-glutamate  (cytoplasm)
   Genes: 1248438.3.3615.peg
   MetaNetX MNXR31606

2. 4-aminobutyrate transaminase, EC 2.6.1.19
   4-Aminobutanoate + 2-Oxoglutarate <=> L-glutamate + Succinic semialdehyde  (cytoplasm)
   Genes: g.25866.CDS.3412 or g.25866.CDS.1978
   MetaNetX MNXR30569

3. Glutamine Synthetase, EC 6.3.1.2
   ATP + L-glutamate + Ammonium => ADP + L-glutamine + H+ + phosphate  (cytoplasm)
   Genes: 1248438.3.1151_18.peg
   Rhea 16172; KEGG R00253; MetaNetX MNXR100024

4. glutaminase, EC 1.4.1.13, 1.4.7.1, 3.5.1.2, 3.5.1.38, 4.3.3.6, 6.3.4.2, 6.3.5.2, 6.3.5.4, 6.3.5.5
   L-glutamine + H2O => L-glutamate + Ammonium  (cytoplasm)
   Genes: 1248438.3.1768.peg
   Rhea 15892; KEGG R00256; MetaNetX MNXR100030

5. Glutamate Decarboxylase, EC 4.1.1.15
   L-glutamate + H+ => 4-Aminobutanoate + CO2  (cytoplasm)
   Genes: g.25866.CDS.4882
   Rhea 17788; KEGG R00261; MetaNetX MNXR95942

6. glutamate dehydrogenase (NAD), EC 1.4.1.4
   L-glutamate + H2O + NAD+ => 2-Oxoglutarate + H+ + NADH + Ammonium  (cytoplasm)
   Genes: 1248438.3.4636_7.peg
   MetaNetX MNXR82979

7. glutamate dehydrogenase (NADP), EC 1.4.1.4
   L-glutamate + H2O + NADP+ <=> 2-Oxoglutarate + H+ + NADPH + Ammonium  (cytoplasm)
   Genes: 1248438.3.2891_8.peg
   MetaNetX MNXR82980

8. L-Glutamate:NADP+ oxidoreductase (transaminating), EC 1.4.1.13
   2 L-glutamate + NADP+ <=> 2-Oxoglutarate + L-glutamine + H+ + NADPH  (cytoplasm)
   Genes: g.25866.CDS.4099 and g.25866.CDS.4605
   MetaNetX MNXR31609

9. glutamate synthase (NADH2), EC 1.4.1.13
   2-Oxoglutarate + L-glutamine + H+ + NADH => 2 L-glutamate + NAD+  (cytoplasm)
   Genes: 1248438.3.4069_1.peg or 1248438.3.4070_2.peg
   MetaNetX MNXR31608

10. glutamate synthase (NADPH), EC 1.4.1.13
   2-Oxoglutarate + L-glutamine + H+ + NADPH => 2 L-glutamate + NADP+  (cytoplasm)
   Genes: 1248438.3.peg.4069 or 1248438.3.peg.4070

11. 1-pyrroline-5-carboxylate dehydrogenase, EC 1.5.1.12
   1-Pyrroline-5-carboxylate + 2 H2O + NAD+ => L-glutamate + H+ + NADH  (cytoplasm)
   Genes: g.25866.CDS.3677
   MetaNetX MNXR69619

12. 1-pyrroline-5-carboxylate dehydrogenase, EC 1.5.1.12
   L-Glutamate 5-semialdehyde + H2O + NAD+ => L-glutamate + 2 H+ + NADH  (cytoplasm)
   Genes: g.25866.CDS.3677
   MetaNetX MNXR32297

Genes: g.25866.CDS.3412, g.25866.CDS.1978, 1248438.3.1151_18.peg, g.25866.CDS.4882, 1248438.3.4636_7.peg, 1248438.3.2891_8.peg, 1248438.3.1768.peg, g.25866.CDS.4099, g.25866.CDS.4605, 1248438.3.3615.peg, 1248438.3.4069_1.peg, 1248438.3.4070_2.peg, 1248438.3.peg.4069, 1248438.3.peg.4070, g.25866.CDS.3677